# D-Amino acid metabolism - Entomomonas asaccharolytica
KEGG pathway eaz00470
Organism: Entomomonas asaccharolytica (Prokaryotes > Bacteria > other Gammaproteobacteria > Entomomonas)
Projected from a reference pathway through KEGG orthologs, so not all of it need apply to this organism.
Class: Metabolism > Metabolism of other amino acids

Reactions
  L-Arginine <=> D-Arginine (R00567, EC 5.1.1.10). Catalysed by amino-acid racemase: JHT90_14565.
  L-Alanine <=> D-Alanine (R00401, EC 5.1.1.1). Catalysed by alanine racemase: alr (JHT90_01320).
  D-Alanine => D-Alanyl-D-alanine. ATP + 2 D-Alanine <=> ADP + Orthophosphate + D-Alanyl-D-alanine (R01150, EC 6.3.2.4). Catalysed by D-alanine-D-alanine ligase: JHT90_11290.
  L-Glutamine <=> D-Glutamine (R00579, EC 5.1.1.10). Catalysed by amino-acid racemase: JHT90_14565.
  D-Glutamine => D-Glutamate. D-Glutamine + H2O <=> D-Glutamate + Ammonia (R01579, EC 3.5.1.2). Catalysed by glutaminase: glsA (JHT90_02245).
  D-Glutamate => UDP-N-acetylmuramoyl-L-alanyl-D-glutamate. ATP + UDP-N-acetylmuramoyl-L-alanine + D-Glutamate <=> ADP + Orthophosphate + UDP-N-acetylmuramoyl-L-alanyl-D-glutamate (R02783, EC 6.3.2.9). Catalysed by UDP-N-acetylmuramoylalanine--D-glutamate ligase: JHT90_11310.
  L-Glutamate <=> D-Glutamate (R00260, EC 5.1.1.3). Catalysed by glutamate racemase: JHT90_03440.
  L-Serine <=> D-Serine (R00589, EC 5.1.1.10). Catalysed by amino-acid racemase: JHT90_14565.
  D-Serine <=> Pyruvate. D-Serine <=> Pyruvate + Ammonia (R00221, EC 4.3.1.18). Catalysed by D-serine dehydratase: dsdA (JHT90_10575).
  L-Ornithine <=> D-Ornithine (R00672, EC 5.1.1.10). Catalysed by amino-acid racemase: JHT90_14565.
  D-Phenylalanine => Phenylpyruvate. D-Phenylalanine + H2O + Quinone <=> Phenylpyruvate + Ammonia + Hydroquinone (R01374, EC 1.4.5.1). Catalysed by D-amino-acid dehydrogenase: JHT90_01330.
  L-Cysteine <=> D-Cysteine (R00903, EC 5.1.1.10). Catalysed by amino-acid racemase: JHT90_14565.
  LL-2,6-Diaminoheptanedioate <=> meso-2,6-Diaminoheptanedioate (R02735, EC 5.1.1.7). Catalysed by diaminopimelate epimerase: dapF (JHT90_01400).
  meso-2,6-Diaminoheptanedioate => L-Lysine. meso-2,6-Diaminoheptanedioate <=> L-Lysine + CO2 (R00451, EC 4.1.1.20). Catalysed by diaminopimelate decarboxylase: lysA (JHT90_01405).
  L-Lysine <=> D-Lysine (R00460, EC 5.1.1.10). Catalysed by amino-acid racemase: JHT90_14565.
